A KEGG organism pathway
Organism: Halalkalibacterium halodurans (Prokaryotes > Bacteria > Bacilli > Halalkalibacterium)
Projected from a reference pathway through KEGG orthologs, so not all of it need apply to this organism.

## Interactions and regulation (reference wiring, genes placed by orthology)
Orthophosphate is linked to phoR (relation type not given).
phoR activates BH2264 [phoB] and phoP by phosphorylation.
BH2264 [phoB] induces expression of BH0874 [ALP].
phoP induces expression of BH0874 [ALP].
BH1173 [cssS] activates BH1172 [cssR] by phosphorylation.
degS activates degU by phosphorylation.
Bacitracin/Ramoplanin A2/Vancomycin is linked to BH1199 [liaS] (relation type not given).
BH1199 [liaS] activates BH1200 [liaR] by phosphorylation.
BH1200 [liaR] induces expression of BH1195 [liaI], BH1196 [liaH], BH1197 [liaG], BH1199 [liaS] and BH1200 [liaR].
BH0582 [desK] activates BH0581 [desR] by phosphorylation.
Oxygen is linked to resE (relation type not given).
resE activates resD by phosphorylation.
resD induces expression of ctaA.
BH4026 [vicK] activates BH4027 [vicR] by phosphorylation.
Bacitracin is linked to BH3912 [bceS] (relation type not given).
BH3912 [bceS] activates BH3911 [bceR] by phosphorylation.
BH3911 [bceR] induces expression of BH3913 [bceA] and BH3914 [bceB].
The complex of cheA + mcpC group (mcpC, mcpA, mcpB, tlpA, BH0876 [mcp], BH1509 [mcp], BH2275 [mcp], BH3863 [mcp], BH3900 [mcp]) + cheW activates cheY/BH2968 [cheY], cheB and cheV/BH1712 [cheV] by phosphorylation.
cheB inhibits mcpC group by demethylation.
cheR activates mcpC group by methylation.
BH0373 [arlS] activates BH0372 [arlR] by phosphorylation.
spo0F activates spo0B by phosphorylation.
spo0B activates spo0A by phosphorylation.
Magnesium cation/Citrate is linked to citS (relation type not given).
citS activates citT by phosphorylation.
Succinate/Fumarate is linked to BH2752 [dctS] (relation type not given).
BH2752 [dctS] activates BH2751 [dctR] by phosphorylation.
BH0701 [dctP] group (BH0701 [dctP], BH2673 [dctP], BH2750 [dctP], BH3390 [dctP]) activates BH2752 [dctS].
(S)-Malate is linked to BH0397 [yufL] (relation type not given).
BH0397 [yufL] activates BH0398 [malR].
BH0398 [malR] induces expression of BH0399 [ME2]/BH3168 [ME2] and BH0400 [maeN].
L-Glutamine is linked to BH2716 [glnK] (relation type not given).
BH2716 [glnK] activates BH2715 [glnL] by phosphorylation.
BH2715 [glnL] induces expression of BH2627 [glsA]/BH2717 [glsA].
BH0792 [yesM] group (BH0792 [yesM], BH1122 [yesM], BH1909 [yesM], BH2110 [yesM], BH2727 [yesM], BH3447 [yesM], BH3678 [yesM]) activates BH0793 [yesN] group (BH0793 [yesN], BH1123 [yesN], BH1910 [yesN], BH1958 [yesN], BH2109 [yesN], BH2728 [yesN], BH3446 [yesN], BH3679 [yesN], BH3842 [yesN]) by phosphorylation.
flgM inhibits sigD.

## Genes
dnaA (BH0001): initiation of chromosome replication [K02313]
BH0272: unknown conserved protein [K11633; EC 2.7.13.3]
BH0273: ABC transporter (ATP-binding protein) [K11635]
BH0276: unknown conserved protein in bacilli [K11636]
atoE (BH0358): short-chain fatty acids transporter [K02106]
BH0372: two-component response regulator [K18941]
BH0373: two-component sensor histidine kinase [K18940; EC 2.7.13.3]
BH0397: two-component sensor histidine kinase [K11614; EC 2.7.13.3]
BH0398: two-component response regulator [K11615]
BH0399: malate oxidoreductase (NAD) (malic enzyme) [K00027; EC 1.1.1.38]
BH0400: sodium-dependent citrate transporter (symport system) [K11616]
BH0581: two-component response regulator [K07693]
BH0582: two-component sensor histidine kinase [K07778; EC 2.7.13.3]
BH0603: endo-beta-1,4-glucanase (celulase B) [K01179; EC 3.2.1.4]
BH0701: TRAP-type transport system periplasmic protein [K11688]
BH0702: TRAP-type transport system small permease protein [K11689]
BH0703: TRAP-type transport system large permease protein [K11690]
BH0792: two-component sensor histidine kinase [K07718; EC 2.7.13.3]
BH0793: two-component sensor response regulator [K07720]
BH0874: alkaline phosphatase [K01077; EC 3.1.3.1]
BH0876: methyl-accepting chemotaxis protein [K03406]
BH0877: cytochrome d (bd-type) ubiquinol oxidase subunit II [K00426; EC 7.1.1.7]
BH0878: cytochrome d (bd-type) ubiquinol oxidase subunit I [K00425; EC 7.1.1.7]
BH1122: unknown conserved protein [K07718; EC 2.7.13.3]
BH1123: unknown conserved protein [K07720]
BH1172: two-component response regulator [K07770]
BH1173: two-component sensor histidine kinase [K07650; EC 2.7.13.3]
BH1195: unknown conserved protein in B. subtilis [K11619]
BH1196: unknown conserved protein [K11620]
BH1197: unknown conserved protein in B. subtilis [K11621]
BH1198: unknown conserved protein in B. subtilis [K11622]
BH1199: two-component sensor histidine kinase [K11617; EC 2.7.13.3]
BH1200: two-component response regulator [K11618]
spo0B (BH1212): sporulation initiation phosphoprotein [K06375; EC 2.7.-.-]
BH1477: flagellin [K02406]
BH1509: methyl-accepting chemotaxis protein [K03406]
resD (BH1580): two-component response regulator [K07775]
resE (BH1581): two-component sensor histidine kinase [K07651; EC 2.7.13.3]
cheR (BH1655): chemotaxis protein methyltransferase [K00575; EC 2.1.1.80]
BH1712: modulation of CheA activity in response to attractants (chemotaxis protein) [K03415]
BH1734: activation of KinB in the initiation of sporulation [K06347]
BH1810: D-alanyl-D-alanine carboxypeptidase [K07260; EC 3.4.17.14]
mcpC (BH1827): methyl-accepting chemotaxis protein [K03406]
BH1909: two-component sensor histidine kinase [K07718; EC 2.7.13.3]
BH1910: two-component response regulator [K07720]
BH1958: unknown conserved protein [K07720]
BH2007: unknown conserved protein in others [K07795]
BH2009: unknown conserved protein in others [K07793]
BH2029: thiolase (acetyl-CoA acetyltransferase) [K00626; EC 2.3.1.9]
BH2109: unknown conserved protein [K07720]
BH2110: unknown conserved protein [K07718; EC 2.7.13.3]
BH2238: protein-tyrosine-phosphatase [K25307; EC 3.1.3.48]
BH2259: 3-oxoadipate CoA-transferase [K01034; EC 2.8.3.8, 2.8.3.9]
cheV (BH2262): modulation of CheA activity in response to attractants (chemotaxis protein) [K03415]
BH2264: two-component response regulator [K07657]
BH2275: methyl-accepting chemotaxis protein [K03406]
glnA (BH2360): glutamine synthetase (glutamate--ammonia ligase) [K01915; EC 6.3.1.2]
sigD (BH2431): RNA polymerase sigma-D factor [K02405]
cheB (BH2435): MCP-glutamate methylesterase / two-component response regulator [K03412; EC 3.1.1.61, 3.5.1.44]
cheY (BH2444): two-component response regulator involved in modulation of flagellar [K03413]
BH2528: unknown conserved protein in others [K08177]
ctaA (BH2617): cytochrome caa3 oxidase [K02259; EC 1.17.99.9]
BH2627: glutaminase [K01425; EC 3.5.1.2]
BH2671: TRAP-type transport system large permease protein [K11690]
BH2672: TRAP-type transport system small permease protein [K11689]
BH2673: TRAP-type transport system periplasmic protein [K11688]
BH2715: two-component response regulator [K07719]
BH2716: two-component sensor histidine kinase [K07717; EC 2.7.13.3]
BH2717: glutaminase [K01425; EC 3.5.1.2]
BH2727: two-component sensor histidine kinase [K07718; EC 2.7.13.3]
BH2728: two-component response regulator [K07720]
BH2750: TRAP-type transport system periplasmic protein [K11688]
BH2751: two-component response regulator [K11692]
BH2752: two-component sensor histidine kinase [K11691; EC 2.7.13.3]
spo0A (BH2773): two-component response regulator central for the initiation of sporulation [K07699]
BH2968: two-component response regulator involved in modulation of flagellar [K03413]
cheW (BH2969): modulation of CheA activity in response to attractants (chemotaxis protein) [K03408]
cheA (BH2970): two-component sensor histidine kinase involved in chemotaxis [K03407; EC 2.7.13.3]
BH2994: phosphate ABC transporter (phosphate-binding protein) [K02040]
phoR (BH3156): two-component sensor histidine kinase involved in phosphate regulation [K07636; EC 2.7.13.3]
phoP (BH3157): two-component response regulator involved in phosphate regulation [K07658]
BH3168: malic enzyme (malate dehydrogenase) [K00027; EC 1.1.1.38]
BH3240: flagellar motor apparatus [K02556]
BH3390: C4-dicarboxylate transport system (C4-dicarboxylate-binding protein) [K11688]
BH3391: C4-dicarboxylate transport system (permease large protein) [K11690]
BH3392: C4-dicarboxylate transport system (permease small protein) [K11689]
BH3446: unknown conserved protein [K07720]
BH3447: two-component sensor histidine kinase [K07718; EC 2.7.13.3]
BH3475: unknown [K07813]
sigL (BH3563): RNA polymerase sigma factor (sigma54) [K03092]
hag (BH3616): flagellin [K02406]
csrA (BH3617): carbon storage regulator [K03563]
flgM (BH3623): flagellin synthesis regulatory protein (anti-sigma factor) [K02398]
degU (BH3628): two-component response regulator involved in degradative enzyme [K07692]
degS (BH3629): two-component sensor histidine kinase involved in degradative enzyme [K07777; EC 2.7.13.3]
BH3678: two-component sensor histidine kinase [K07718; EC 2.7.13.3]
BH3679: two-component response regulator [K07720]
mcpA (BH3768): methyl-accepting chemotaxis protein [K03406]
spo0F (BH3787): two-component response regulator [K02490]
mmgA (BH3801): acetyl-CoA acetyltransferase [K00626; EC 2.3.1.9]
citT (BH3838): two-component response regulator [K11638]
citS (BH3839): two-component sensor histidine kinase [K11637; EC 2.7.13.3]
BH3842: two-component response regulator [K07720]
BH3863: methyl-accepting chemotaxis protein [K03406]
BH3867: glutamine synthetase [K01915; EC 6.3.1.2]
BH3900: methyl-accepting chemotaxis protein [K03406]
mcpB (BH3903): methyl-accepting chemotaxis protein [K03406]
BH3911: two-component response regulator [K11630]
BH3912: two-component sensor histidine kinase [K11629; EC 2.7.13.3]
BH3913: ABC transporter (ATP-binding protein) [K11631]
BH3914: ABC transporter (permease) [K11632]
tlpA (BH3915): methyl-accepting chemotaxis protein [K03406]
BH3974: cytochrome d ubiquinol oxidase subunit II [K00426; EC 7.1.1.7]
BH3975: cytochrome d ubiquinol oxidase subunit I [K00425; EC 7.1.1.7]
BH4026: two-component sensor histidine kinase [K07652; EC 2.7.13.3]
BH4027: two-component response regulator [K07668]

## Compounds on the reference map, across all species
Oxygen; Orthophosphate; Pyruvate; L-Glutamate; D-Glucose; Manganese; Oxaloacetate; Zinc cation; Succinate; L-Aspartate; L-Glutamine; Copper; Nitrite; D-Glucose 6-phosphate; Fumarate; (S)-Malate; Citrate; Acetoacetate; CO; Potassium cation; Nitrate; Hydrogen; Nickel; Magnesium cation; Ubiquinone; Nitric oxide; L-Noradrenaline; Nitrogen; L-Adrenaline; Menaquinone; L-Fucose; Trimethylamine N-oxide; Bacitracin; Tetrathionate; (3R)-3-Hydroxydodecanoyl-[acyl-carrier protein]; 2-Demethylmenaquinone; Fe-enterobactin; Vancomycin; Lead; Polymyxin B; N-(3-(S)-Hydroxybutyryl)homoserine lactone; 3-Hydroxy-palmitic acid methyl ester; Ramoplanin A2; Colistin sulfate; Fe3+; AI-2; 3',5'-Cyclic diGMP; CAI-1; 12-Methyltetradecanoic acid; cis-11-Methyl-2-dodecenoic acid; AIP-1; CSP; AIP-2; AIP-3; AIP-4; AgrD1 peptide

This pathway is Two-component system - Halalkalibacterium halodurans.
KEGG pathway bha02020
Class: Environmental Information Processing > Signal transduction

Two-component signal transduction systems enable bacteria to sense, respond, and adapt to changes in their environment or in their intracellular state. Each two-component system consists of a sensor protein-histidine kinase (HK) and a response regulator (RR). In the prototypical two-component pathway, the sensor HK phosphorylates its own conserved His residue in response to a signal(s) in the environment. Subsequently, the phosphoryl group of HK is transferred onto a specific Asp residue on the RR. The activated RR can then effect changes in cellular physiology, often by regulating gene expression. Two-component pathways thus often enable cells to sense and respond to stimuli by inducing changes in transcription.

## Related pathways
Oxidative phosphorylation; Peptidoglycan biosynthesis; Nitrogen metabolism; Bacterial chemotaxis; Flagellar assembly; Bacterial secretion system
